Aromatic Compound degradation in Oceanicola granulosus HTCC2516
Subsystem of EMBL GEMs Oceanicola granulosus HTCC2516, a genome-scale metabolic model of Oceanicola granulosus HTCC2516. It holds 7 reactions and 5 genes.
The model file names no subsystems; reactions are grouped by the subsystem or pathway that their identifiers have in BiGG, VMH, KEGG or MetaCyc, so a group may be only a fragment of its pathway.

- CoA + 4 H+ + O-Succinylbenzoyl-CoA ⇌ Succinyl-CoA + Benzoyl-CoA in the cytosol. Benzoylsuccinyl-CoA thiolase, no gene assigned.
- 4 H+ + Succinyl-CoA + Benzoate ⇌ Succinate + Benzoyl-CoA in the cytosol. Succinyl:benzoate CoA transferase, no gene assigned.
- H2O + NAD+ + Benzaldehyde → 2 H+ + NADH + Benzoate in the cytosol. Benzaldehyde dehydrogenase (EC 1.2.1.29), encoded by WP_007256826.1.
- ATP + CoA + 4 H+ + Benzoate → AMP + Diphosphate + Benzoyl-CoA in the cytosol. Benzoate CoA ligase (EC 6.2.1.25), encoded by WP_007257013.1.
- H2O + NAD+ + 4-Hydroxybenzaldehyde → 4-Hydroxybenzoate + 2 H+ + NADH in the cytosol. VNDH 2 (EC 1.2.1.64), encoded by WP_007256826.1.
- 4-Hydroxybenzoate + ATP + CoA → AMP + Diphosphate + 4 hydroxybenoyl CoA in the cytosol. 4-hydroxybenzoate--coenzyme A ligase (EC 6.2.1.27), encoded by WP_007257013.1.
- 6 H+ + 4 hydroxybenoyl CoA + Ferredoxin (reduced form 4:2) → H2O + Benzoyl-CoA + Ferredoxin (oxidized form 4:2) in the cytosol. 4-hydroxybenzoylCoA reducatse, encoded by WP_007257021.1 and WP_007257023.1 and WP_007257222.1.

Genes: WP_007257021.1, WP_007257023.1, WP_007257222.1, WP_007257013.1, WP_007256826.1